Ribosome 50S subunit in Pseudoglutamicibacter albus UMB0715

Genome GCF_002871855.1 (Actinomycetota); 33 of 33 orthologous groups present.

- RplA, Ribosomal protein L1 (COG0081): CJ193_RS07215 (WP_101630438.1, 234 aa)
- RplB, Ribosomal protein L2 (COG0090): CJ193_RS07290 (WP_101630969.1, 279 aa)
- RplC, Ribosomal protein L3 (COG0087): CJ193_RS07275 (WP_101630972.1, 216 aa)
- RplD, Ribosomal protein L4 (COG0088): CJ193_RS07280 (WP_101630971.1, 201 aa)
- RplE, Ribosomal protein L5 (COG0094): CJ193_RS07335 (WP_101630964.1, 189 aa)
- RplF, Ribosomal protein L6P/L9E (COG0097): CJ193_RS07345 (WP_101630962.1, 178 aa)
- RplI, Ribosomal protein L9 (COG0359): CJ193_RS05485 (WP_101630503.1, 153 aa)
- RplJ, Ribosomal protein L10 (COG0244): CJ193_RS07225 (WP_101630979.1, 171 aa)
- RplK, Ribosomal protein L11 (COG0080): CJ193_RS07210 (WP_101630437.1, 143 aa)
- RplL, Ribosomal protein L7/L12 (COG0222): CJ193_RS07230 (WP_101630978.1, 124 aa)
- RplM, Ribosomal protein L13 (COG0102): CJ193_RS07425 (WP_035758103.1, 147 aa)
- RplN, Ribosomal protein L14 (COG0093): CJ193_RS07325 (WP_035758055.1, 122 aa)
- RplO, Ribosomal protein L15 (COG0200): CJ193_RS07365 (WP_101630960.1, 152 aa)
- RplP, Ribosomal protein L16/L10AE (COG0197): CJ193_RS07310 (WP_035758047.1, 138 aa)
- RplQ, Ribosomal protein L17 (COG0203): CJ193_RS07410 (WP_101630954.1, 182 aa)
- RplR, Ribosomal protein L18 (COG0256): CJ193_RS07350 (WP_101630961.1, 123 aa)
- RplS, Ribosomal protein L19 (COG0335): CJ193_RS00035 (WP_101629437.1, 117 aa)
- RplT, Ribosomal protein L20 (COG0292): CJ193_RS02160 (WP_101630746.1, 126 aa)
- RplU, Ribosomal protein L21 (COG0261): CJ193_RS00460 (WP_035755090.1, 102 aa)
- RplV, Ribosomal protein L22 (COG0091): CJ193_RS07300 (WP_035758042.1, 121 aa)
- RplW, Ribosomal protein L23 (COG0089): CJ193_RS07285 (WP_101630970.1, 102 aa)
- RplX, Ribosomal protein L24 (COG0198): CJ193_RS07330 (WP_101630965.1, 114 aa)
- RplY, Ribosomal protein L25 (general stress protein Ctc) (COG1825): CJ193_RS02780 (WP_101630238.1, 209 aa)
- RpmA, Ribosomal protein L27 (COG0211): CJ193_RS00465 (WP_035755092.1, 83 aa)
- RpmB, Ribosomal protein L28 (COG0227): CJ193_RS06300 (WP_035756281.1, 78 aa)
- RpmC, Ribosomal protein L29 (COG0255): CJ193_RS07315 (WP_101630967.1, 97 aa)
- RpmD, Ribosomal protein L30/L7E (COG1841): CJ193_RS07360 (WP_035758073.1, 68 aa)
- RpmE, Ribosomal protein L31 (COG0254): CJ193_RS01185 (WP_101630110.1, 85 aa)
- RpmF, Ribosomal protein L32 (COG0333): CJ193_RS09600 (WP_035757176.1, 67 aa)
- RpmG, Ribosomal protein L33 (COG0267): CJ193_RS06305 (WP_035756283.1, 55 aa)
- RpmH, Ribosomal protein L34 (COG0230): CJ193_RS05350 (WP_035755734.1, 45 aa)
- RpmI, Ribosomal protein L35 (COG0291): CJ193_RS02165 (WP_035757002.1, 64 aa)
- RpmJ, Ribosomal protein L36 (COG0257): CJ193_RS07390 (WP_083285170.1, 37 aa)
